MapMan bin: Phytohormone action > signalling peptides > CRP (cysteine-rich-peptide) category > RALF/RALFL-peptide activity
Species: Lolium perenne
Database: MapMan bin assignment (PLAZA 5.0)
Identifier: 11.10.2.4
Parent bin: Phytohormone action > signalling peptides > CRP (cysteine-rich-peptide) category
Child terms with annotated genes: Phytohormone action > signalling peptides > CRP (cysteine-rich-peptide) category > RALF/RALFL-peptide activity > RALF/RALFL-precursor polypeptide (6); Phytohormone action > signalling peptides > CRP (cysteine-rich-peptide) category > RALF/RALFL-peptide activity > RALF-peptide receptor (CrRLK1L) (16); Phytohormone action > signalling peptides > CRP (cysteine-rich-peptide) category > RALF/RALFL-peptide activity > receptor CrRLK1L chaperone (LLG) (3)

Phytohormone action > signalling peptides > CRP (cysteine-rich-peptide) category > RALF/RALFL-peptide activity > RALF/RALFL-precursor polypeptide (6):
V3.Lp_chr3_0G11248, V3.Lp_chr3_0G23172, V3.Lp_chr3_0G9966, V3.Lp_chr4_0G20570, V3.Lp_chr5_0G4674, V3.Lp_scaffold_279G48

Phytohormone action > signalling peptides > CRP (cysteine-rich-peptide) category > RALF/RALFL-peptide activity > RALF-peptide receptor (CrRLK1L) (16):
- V3.Lp_chr1_0G4422
- V3.Lp_chr1_0G5934
- V3.Lp_chr1_0G6132
- V3.Lp_chr1_0G6472
- V3.Lp_chr2_0G12062
- V3.Lp_chr2_0G21306
- V3.Lp_chr2_0G23062
- V3.Lp_chr3_0G2598
- V3.Lp_chr3_0G9424
- V3.Lp_chr3_0G9820
- V3.Lp_chr4_0G19394
- V3.Lp_chr4_0G21096
- V3.Lp_chr4_0G5084
- V3.Lp_chr5_0G18350
- V3.Lp_chr7_0.1G376
- V3.Lp_chr7_0.1G8568

Phytohormone action > signalling peptides > CRP (cysteine-rich-peptide) category > RALF/RALFL-peptide activity > receptor CrRLK1L chaperone (LLG) (3):
V3.Lp_chr2_0G17622, V3.Lp_chr4_0G28242, V3.Lp_chr2_0G7058
